# Carbohydrate metabolism > ribose metabolism

Organism: Helianthus annuus
Source: MapMan bin assignment (PLAZA 5.0)

Carbohydrate metabolism > ribose metabolism > ribokinase (1):
HanXRQChr15g0495341

Identifier: 3.8
Parent bin: Carbohydrate metabolism
Child terms with annotated genes: Carbohydrate metabolism > ribose metabolism > ribokinase (1)
